Organism: Halobacillus halophilus DSM 2266. Proteins placed by automatic annotation (unreviewed entries).

Sub-pathway: sulfite from sulfate
Step 1 of 3: sulfate adenylyltransferase (EC 2.7.7.4). Genes: sat1 (HBHAL_2676, I0JLK6), sat2 (HBHAL_4420, I0JRI9)
  sulfate + ATP + H(+) = adenosine 5'-phosphosulfate + diphosphate [RHEA:18133]
Step 2 of 3: adenylyl-sulfate kinase (EC 2.7.1.25). Genes: cysC1 (HBHAL_2677, I0JLK7), cysC2 (HBHAL_4422, I0JRJ1)
  adenosine 5'-phosphosulfate + ATP = 3'-phosphoadenylyl sulfate + ADP + H(+) [RHEA:24152]

Sub-pathway: hydrogen sulfide from sulfite (NADPH route)
Step 1 of 1: assimilatory sulfite reductase (NADPH) (EC 1.8.1.2). Genes: cysI (HBHAL_2683, I0JLL3)
  hydrogen sulfide + 3 NADP(+) + 3 H2O = sulfite + 3 NADPH + 4 H(+) [RHEA:13801]

Pathway: hydrogen sulfide biosynthesis (sulfur metabolism) in Halobacillus halophilus DSM 2266.
